DTDP-L-rhamnose biosynthesis in Corynebacterium humireducens NBRC 106098 = DSM 45392

Class: Carbohydrate biosynthesis. Proteins placed by automatic annotation (unreviewed entries).

Other members. Genes: B842_01215 (A0A0B5D8I9)
